Glycogen biosynthesis in Candidatus Thiothrix singaporensis

Class: Glycan biosynthesis. Proteins placed by automatic annotation (unreviewed entries).

Member: glucose-1-phosphate adenylyltransferase (EC 2.7.7.27). Genes: glgC (HZT40_07825, A0A7L6AQZ0)
  alpha-D-glucose 1-phosphate + ATP + H(+) = ADP-alpha-D-glucose + diphosphate [RHEA:12120]
Member: starch synthase (EC 2.4.1.21). Genes: glgA (HZT40_19890, A0A7L6AWV8)
  [(1->4)-alpha-D-glucosyl](n) + ADP-alpha-D-glucose = [(1->4)-alpha-D-glucosyl](n+1) + ADP + H(+) [RHEA:18189]
Other members. Genes: glgB (HZT40_19885, A0A7L6AWH5)
